MapMan bin: Cell wall > pectin > rhamnogalacturonan I > modification and degradation
Species: Arabidopsis thaliana
Database: MapMan bin assignment (Mercator4 X4, Ensembl Plants 39)
Identifier: 21.3.2.2
Parent bin: Cell wall > pectin > rhamnogalacturonan I
Child terms with annotated genes: Cell wall > pectin > rhamnogalacturonan I > modification and degradation > beta-galactosidase (17); Cell wall > pectin > rhamnogalacturonan I > modification and degradation > alpha-L-arabinofuranosidase activities (6)

Cell wall > pectin > rhamnogalacturonan I > modification and degradation > beta-galactosidase (17):
AT2G04060, BGAL7, BGAL8, BGAL16, AT2G04062, MUM2, BGAL15, BGAL3, BGAL12, BGAL14, BGAL5, BGAL17, BGAL9, BGAL2, AT2G16730, BGAL11, BGAL4

Cell wall > pectin > rhamnogalacturonan I > modification and degradation > alpha-L-arabinofuranosidase activities (6):
- XYL4 (beta-D-xylosidase 4)
- AT5G09700 (Glycosyl hydrolase family protein)
- AT5G10560 (Glycosyl hydrolase family protein)
- BXL3 (beta-xylosidase 3)
- ASD1 (alpha-L-arabinofuranosidase 1)
- ASD2 (alpha-L-arabinofuranosidase 2)
